A KEGG organism pathway
Organism: Chitinibacter mangrovi (Prokaryotes > Bacteria > Betaproteobacteria > Chitinibacter)
Projected from a reference pathway through KEGG orthologs, so not all of it need apply to this organism.
Only part of this genome's gene assignments is listed here.

[Genes]
ligA (ABHF33_14465): DNA ligase (NAD+) [K01972; EC 6.5.1.2]
polA (ABHF33_08880): DNA polymerase I [K02335; EC 2.7.7.7]
uvrB (ABHF33_11375): excinuclease ABC subunit B [K03702]
uvrC (ABHF33_00805): excinuclease ABC subunit C [K03703]
mfd (ABHF33_16100): transcription-repair coupling factor (superfamily II helicase) [K03723; EC 5.6.2.4]

The pathway described above: Nucleotide excision repair - Chitinibacter mangrovi
KEGG pathway cmav03420
Class: Genetic Information Processing > Replication and repair
